Glycine biosynthesis in Butyricimonas faecihominis

Class: Amino-acid biosynthesis. Proteins placed by automatic annotation (unreviewed entries).

Sub-pathway: glycine from L-serine
Step 1 of 1: glycine hydroxymethyltransferase (EC 2.1.2.1). Genes: glyA (GGR14_001690, A0A7W6HVS3)
  (6R)-5,10-methylene-5,6,7,8-tetrahydrofolate + glycine + H2O = (6S)-5,6,7,8-tetrahydrofolate + L-serine [RHEA:15481]
